One subsystem of AGORA2 Spirosoma linguale DSM 74, a genome-scale metabolic model of Spirosoma linguale DSM 74, version 2.01: 5 reactions and 10 genes.

1. (5-Glutamyl)-peptide:amino-acid 5-glutamyltransferase, EC 2.3.2.2
   L-3-Cyanoalanine + L-glutamate + H+ ⇌ gamma-Glutamyl-beta-cyanoalanine + H2O  (cytosol)
   Genes: g.1845.peg.2937 or g.1845.peg.1271 or g.1845.peg.4714

2. (5-Glutamyl)-peptide:amino-acid 5-glutamyltransferase, EC 2.3.2.2
   L-3-Cyanoalanine + L-glutamate + 2 H+ → gamma-Glutamyl-3-aminopropiononitrile + CO2 + H2O  (cytosol)
   Genes: g.1845.peg.2937 or g.1845.peg.4714 or g.1845.peg.1271

3. Alanyl Aminopeptidase (Cys-Gly), EC 3.4.11.1, 3.4.11.2, 3.4.11.23, 3.4.13.-, 3.4.13.18
   L-cysteinylglycine + H2O → L-cysteine + Glycine  (cytosol)
   Genes: (g.1845.peg.5297 or g.1845.peg.3592) or g.1845.peg.3539 or (g.1845.peg.5411 or g.1845.peg.5686) or g.1845.peg.3716 or g.1845.peg.3716

4. Gamma-glutamyltransferase, EC 2.3.2.2
   L-cysteinylglycine + L-glutamate → Reduced glutathione + H2O  (cytosol)
   Genes: g.1845.peg.2937 or g.1845.peg.1271 or g.1845.peg.4714

5. Glutathione Peroxidase, EC 1.11.1.9
   2 Reduced glutathione + Hydrogen peroxide → Oxidized glutathione + 2 H2O  (cytosol)
   Genes: g.1845.peg.3007 or g.1845.peg.3007

Subsystem: Glutathione metabolism